D-mannose degradation II

Organism: Saccharum spontaneum
Source: WildsugarcaneCyc enzyme list, placed on PMN pathways by enzyme name (computationally predicted pathway/genome database)

Reactions in order:
1. D-mannopyranose + ATP => D-mannopyranose 6-phosphate + ADP + H+ (EC 2.7.1.7; MANNKIN-RXN)
   no enzyme is linked to this step in the database
2. D-mannopyranose 6-phosphate <=> β-D-fructofuranose 6-phosphate (EC 5.3.1.8; MANNPISOM-RXN)
   enzyme: mannose-6-phosphate isomerase, encoded by SSPON.04G0029820-2C, SSPON.03G0019460-1A, SSPON.06G0025900-2D, SSPON.06G0025910-2D, SSPON.03G0019460-2B, SSPON.03G0019460-3C, SSPON.06G0025900-1B, SSPON.03G0019460-4D, SSPON.04G0029820-1B

Genes (9): SSPON.04G0029820-2C, SSPON.03G0019460-1A, SSPON.06G0025900-2D, SSPON.06G0025910-2D, SSPON.03G0019460-2B, SSPON.03G0019460-3C, SSPON.06G0025900-1B, SSPON.03G0019460-4D, SSPON.04G0029820-1B

Identifier: PWY3O-1743
Synonyms: manoscat
Pathway class: D-Mannose-Degradation
Linked pathways: β-D-fructofuranose 6-phosphate -> glycolysis
Evidence in the reference record: computational
References: PMID 17248750
